Pentose and glucuronate interconversion in Bifidobacterium simiarum

Class: Carbohydrate metabolism. Proteins placed by automatic annotation (unreviewed entries).

Member: glucuronate isomerase (EC 5.3.1.12). Genes: CSQ87_04450 (A0A2M9HFT2)
  D-glucuronate = D-fructuronate [RHEA:13049]
Member: mannonate dehydratase (EC 4.2.1.8). Genes: uxuA (CSQ87_04440, A0A2M9HFR0)
  D-mannonate = 2-dehydro-3-deoxy-D-gluconate + H2O [RHEA:20097]
Member: glucuronate isomerase (EC 5.3.1.12). Genes: uxaC (CSQ87_04220, A0A2M9HFT7)
  aldehydo-D-galacturonate = keto-D-tagaturonate [RHEA:27702]
  D-glucuronate = D-fructuronate [RHEA:13049]
